Propanoate degradation in Paraburkholderia antibiotica

Class: Organic acid metabolism. Proteins placed by automatic annotation (unreviewed entries).

Member: aconitate hydratase (EC 4.2.1.3); 2-methylcitrate dehydratase (EC 4.2.1.79). Genes: HHL14_11905 (A0A7X9X512)
  citrate = D-threo-isocitrate [RHEA:10336]
  (2S,3S)-2-methylcitrate = 2-methyl-cis-aconitate + H2O [RHEA:17725]
Member: aconitate hydratase (EC 4.2.1.3); 2-methylisocitrate dehydratase (EC 4.2.1.99). Genes: acnB (HHL14_17615, A0A7X9ZZH6)
  citrate = D-threo-isocitrate [RHEA:10336]
  (2S,3R)-3-hydroxybutane-1,2,3-tricarboxylate = 2-methyl-cis-aconitate + H2O [RHEA:17941]
